Organism: Fervidicola ferrireducens. Proteins placed by automatic annotation (unreviewed entries).

Sub-pathway: L-homoserine from L-aspartate
Step 1 of 3: aspartate kinase (EC 2.7.2.4). Genes: ask (AN618_10990, A0A140LAH2)
  L-aspartate + ATP = 4-phospho-L-aspartate + ADP [RHEA:23776]
Step 2 of 3: aspartate-semialdehyde dehydrogenase (EC 1.2.1.11). Genes: asd (AN618_10980, A0A140LAH1)
  L-aspartate 4-semialdehyde + phosphate + NADP(+) = 4-phospho-L-aspartate + NADPH + H(+) [RHEA:24284]
Step 3 of 3: homoserine dehydrogenase (EC 1.1.1.3). Genes: hom (AN618_06400, A0A140LBV3)
  L-homoserine + NADP(+) = L-aspartate 4-semialdehyde + NADPH + H(+) [RHEA:15761]

Sub-pathway: L-methionine from L-homocysteine (MetH route)
Step 1 of 1: methionine synthase (EC 2.1.1.13). Genes: metH_3 (AN618_10540, A0A140LAC7)
  (6S)-5-methyl-5,6,7,8-tetrahydrofolate + L-homocysteine = (6S)-5,6,7,8-tetrahydrofolate + L-methionine [RHEA:11172]

Sub-pathway: O-acetyl-L-homoserine from L-homoserine
Step 1 of 1: homoserine O-acetyltransferase (EC 2.3.1.31). Genes: metX (AN618_08840, A0A140LAW1)
  L-homoserine + acetyl-CoA = O-acetyl-L-homoserine + CoA [RHEA:13701]

Pathway: L-methionine biosynthesis via de novo pathway (amino-acid biosynthesis) in Fervidicola ferrireducens.
